A KEGG organism pathway
Organism: Vespa crabro (European hornet) (Eukaryotes > Animals > Insects > Hymenoptera)
Derived from the reference map by orthology, which does not show that the pathway is active here.

[Reaction sequence 1]
Step 1: GTP => Formamidopyrimidine nucleoside triphosphate. GTP + H2O <=> Formamidopyrimidine nucleoside triphosphate (R00428, EC 3.5.4.16). Catalysed by GTP cyclohydrolase IA: Pu (124430308).
Step 2: Formamidopyrimidine nucleoside triphosphate => 2,5-Diaminopyrimidine nucleoside triphosphate. Formamidopyrimidine nucleoside triphosphate + H2O <=> 2,5-Diaminopyrimidine nucleoside triphosphate + Formate (R05046, EC 3.5.4.16). Catalysed by GTP cyclohydrolase IA: Pu.
Step 3: 2,5-Diaminopyrimidine nucleoside triphosphate <=> 2,5-Diamino-6-(5'-triphosphoryl-3',4'-trihydroxy-2'-oxopentyl)-amino-4-oxopyrimidine (R05048, EC 3.5.4.16). Catalysed by GTP cyclohydrolase IA: Pu.
Step 4: 2,5-Diamino-6-(5'-triphosphoryl-3',4'-trihydroxy-2'-oxopentyl)-amino-4-oxopyrimidine => 7,8-Dihydroneopterin 3'-triphosphate. 7,8-Dihydroneopterin 3'-triphosphate + H2O <=> 2,5-Diamino-6-(5'-triphosphoryl-3',4'-trihydroxy-2'-oxopentyl)-amino-4-oxopyrimidine (R04639, EC 3.5.4.16). Catalysed by GTP cyclohydrolase IA: Pu.
Step 5: 7,8-Dihydroneopterin 3'-triphosphate => 6-Pyruvoyltetrahydropterin. 7,8-Dihydroneopterin 3'-triphosphate <=> 6-Pyruvoyltetrahydropterin + Triphosphate (R04286, EC 4.2.3.12). Catalysed by 6-pyruvoyltetrahydropterin/6-carboxytetrahydropterin synthase: purple (124422111).
Step 6: 6-Pyruvoyltetrahydropterin => Tetrahydrobiopterin. Tetrahydrobiopterin + 2 NADP+ <=> 6-Pyruvoyltetrahydropterin + 2 NADPH + 2 H+ (R08208, EC 1.1.1.153). Catalysed by sepiapterin reductase: Sptr (124423137).

[Reaction sequence 2]
Step 1: GTP => (8S)-3',8-Cyclo-7,8-dihydroguanosine 5'-triphosphate. GTP + S-Adenosyl-L-methionine + Reduced acceptor <=> (8S)-3',8-Cyclo-7,8-dihydroguanosine 5'-triphosphate + 5'-Deoxyadenosine + L-Methionine + Acceptor (R09394, EC 4.1.99.22). Catalysed by GTP 3',8-cyclase / cyclic pyranopterin monophosphate synthase: Mocs1 (124427756).
Step 2: (8S)-3',8-Cyclo-7,8-dihydroguanosine 5'-triphosphate => Precursor Z. (8S)-3',8-Cyclo-7,8-dihydroguanosine 5'-triphosphate + H2O <=> Precursor Z + Diphosphate (R11372, EC 4.6.1.17). Catalysed by GTP 3',8-cyclase / cyclic pyranopterin monophosphate synthase: Mocs1.
Step 3: Precursor Z => Molybdopterin. Precursor Z + 2 Thiocarboxy-[sulfur-carrier protein] <=> Molybdopterin + 2 Sulfur-carrier protein (R09395, EC 2.8.1.12). Catalysed by molybdopterin synthase catalytic subunit: Mocs2B (124424410).
Step 4: Molybdopterin => Adenylated molybdopterin. ATP + Molybdopterin <=> Diphosphate + Adenylated molybdopterin (R09726, EC 2.7.7.75). Catalysed by gephyrin: cin (124423027).
Step 5: Adenylated molybdopterin => Molybdoenzyme molybdenum cofactor. Adenylated molybdopterin + Molybdate <=> Molybdoenzyme molybdenum cofactor + AMP + H2O (R09735, EC 2.10.1.1). Catalysed by gephyrin: cin.

[Reaction sequence 3 (genes listed for only part of it)]
Step 1: GTP => Formamidopyrimidine nucleoside triphosphate. Reaction R00428 (Pu), as in step 1 of reaction sequence 1.
Step 2: Formamidopyrimidine nucleoside triphosphate => 2,5-Diaminopyrimidine nucleoside triphosphate. Reaction R05046 (Pu), as in step 2 of reaction sequence 1.
Step 3: 2,5-Diaminopyrimidine nucleoside triphosphate => 2,5-Diamino-6-(5'-triphosphoryl-3',4'-trihydroxy-2'-oxopentyl)-amino-4-oxopyrimidine. Reaction R05048 (Pu), as in step 3 of reaction sequence 1.
Step 4: 2,5-Diamino-6-(5'-triphosphoryl-3',4'-trihydroxy-2'-oxopentyl)-amino-4-oxopyrimidine => 7,8-Dihydroneopterin 3'-triphosphate. Reaction R04639 (Pu), as in step 4 of reaction sequence 1.
Step 5: 7,8-Dihydroneopterin 3'-triphosphate => Dihydroneopterin phosphate. Reaction R04638. No gene is listed for this step.
Step 6: Dihydroneopterin phosphate => 7,8-Dihydroneopterin. Reaction R04621. No gene is listed for this step.
* Alternative to steps 5-6: 7,8-Dihydroneopterin 3'-triphosphate => 7,8-Dihydroneopterin. 7,8-Dihydroneopterin 3'-triphosphate + 3 H2O <=> 7,8-Dihydroneopterin + 3 Orthophosphate (R04620, EC 3.1.3.1). Catalysed by alkaline phosphatase: 124423000, 124431428, 124432907.
Step 7: 7,8-Dihydroneopterin => 6-(Hydroxymethyl)-7,8-dihydropterin. Reaction R03504. No gene is listed for this step.
Step 8: 6-(Hydroxymethyl)-7,8-dihydropterin => 6-Hydroxymethyl-7,8-dihydropterin diphosphate. Reaction R03503. No gene is listed for this step.
Step 9: From the product of step 7: 6-(Hydroxymethyl)-7,8-dihydropterin => Dihydropteroate. Reaction R03066. No gene is listed for this step.
Step 10: From the product of step 8: 6-Hydroxymethyl-7,8-dihydropterin diphosphate => Dihydropteroate. Reaction R03067. No gene is listed for this step.
Step 11: Dihydropteroate => Dihydrofolate. ATP + Dihydropteroate + L-Glutamate <=> ADP + Orthophosphate + Dihydrofolate (R02237, EC 6.3.2.17). Catalysed by folylpolyglutamate synthase: Fpgs1 (124429905).
Step 12: Dihydrofolate <=> Tetrahydrofolate. Tetrahydrofolate + NAD+ <=> Dihydrofolate + NADH + H+ (R00936, EC 1.5.1.3). Catalysed by dihydrofolate reductase: Dhfr (124432511). Alternatively: Tetrahydrofolate + NADP+ <=> Dihydrofolate + NADPH + H+ (R00939, EC 1.5.1.3). Catalysed by dihydrofolate reductase: Dhfr.

[Further reactions]
* 7,8-Dihydroneopterin 3'-triphosphate => 6-Carboxy-5,6,7,8-tetrahydropterin. 7,8-Dihydroneopterin 3'-triphosphate + H2O <=> 6-Carboxy-5,6,7,8-tetrahydropterin + Acetaldehyde + Triphosphate (R09959, EC 4.1.2.50). Catalysed by 6-pyruvoyltetrahydropterin/6-carboxytetrahydropterin synthase: purple.
* Dihydrofolate <=> Folate. Dihydrofolate + NAD+ <=> Folate + NADH + H+ (R02235, EC 1.5.1.3). Catalysed by dihydrofolate reductase: Dhfr.
* Folate => Tetrahydrofolate. Tetrahydrofolate + 2 NAD+ <=> Folate + 2 NADH + 2 H+ (R00937, EC 1.5.1.3). Catalysed by dihydrofolate reductase: Dhfr.
* Tetrahydrofolate <=> THF-L-glutamate. ATP + Tetrahydrofolate + L-Glutamate <=> ADP + Orthophosphate + THF-L-glutamate (R00942, EC 6.3.2.17). Catalysed by folylpolyglutamate synthase: Fpgs1.
* Folate => Tetrahydrofolate. Tetrahydrofolate + 2 NADP+ <=> Folate + 2 NADPH + 2 H+ (R00940, EC 1.5.1.3). Catalysed by dihydrofolate reductase: Dhfr.
* Dihydrofolate <=> Folate. Dihydrofolate + NADP+ <=> Folate + NADPH + H+ (R02236, EC 1.5.1.3). Catalysed by dihydrofolate reductase: Dhfr.
* 6-Pyruvoyltetrahydropterin => 6-Lactoyl-5,6,7,8-tetrahydropterin. 6-Lactoyl-5,6,7,8-tetrahydropterin + NADP+ <=> 6-Pyruvoyltetrahydropterin + NADPH + H+ (R04285, EC 1.1.1.184, 1.1.1.21). Catalysed by aldehyde reductase: 124431802, 124431838; carbonyl reductase 1: 124428020.
* 6-Lactoyl-5,6,7,8-tetrahydropterin => Tetrahydrobiopterin. Tetrahydrobiopterin + NADP+ <=> 6-Lactoyl-5,6,7,8-tetrahydropterin + NADPH + H+ (R01813, EC 1.1.1.153). Catalysed by sepiapterin reductase: Sptr.
* Tetrahydrobiopterin => 4a-Hydroxytetrahydrobiopterin. L-Phenylalanine + Tetrahydrobiopterin + Oxygen <=> L-Tyrosine + 4a-Hydroxytetrahydrobiopterin (R07211, EC 1.14.16.1). Catalysed by phenylalanine-4-hydroxylase: Hn (124422313).
* 4a-Hydroxytetrahydrobiopterin => Dihydrobiopterin. 4a-Hydroxytetrahydrobiopterin <=> Dihydrobiopterin + H2O (R04734, EC 4.2.1.96). Catalysed by 4a-hydroxytetrahydrobiopterin dehydratase: Pcd (124424474).
* Dihydrobiopterin <=> Tetrahydrobiopterin. Dihydrobiopterin + NADH + H+ <=> Tetrahydrobiopterin + NAD+ (R01793, EC 1.5.1.34). Catalysed by dihydropteridine reductase: Dhpr (124427083).
* Tetrahydrobiopterin => 4a-Hydroxytetrahydrobiopterin. L-Tyrosine + Tetrahydrobiopterin + Oxygen <=> 3,4-Dihydroxy-L-phenylalanine + 4a-Hydroxytetrahydrobiopterin (R07212, EC 1.14.16.2). Catalysed by tyrosine 3-monooxygenase: ple (124430347).
* Tetrahydrobiopterin => 4a-Hydroxytetrahydrobiopterin. L-Tryptophan + Tetrahydrobiopterin + Oxygen <=> 5-Hydroxy-L-tryptophan + 4a-Hydroxytetrahydrobiopterin (R07213, EC 1.14.16.4). Catalysed by tryptophan 5-monooxygenase: Trhn (124430590).
* Dihydrobiopterin <=> Tetrahydrobiopterin. Dihydrobiopterin + NADPH + H+ <=> Tetrahydrobiopterin + NADP+ (R01794, EC 1.5.1.34). Catalysed by dihydropteridine reductase: Dhpr.
* 7,8-Dihydrobiopterin => Tetrahydrobiopterin. Tetrahydrobiopterin + NADP+ <=> 7,8-Dihydrobiopterin + NADPH + H+ (R11765, EC 1.5.1.3). Catalysed by dihydrofolate reductase: Dhfr.
* Sepiapterin => 7,8-Dihydrobiopterin. 7,8-Dihydrobiopterin + NADP+ <=> Sepiapterin + NADPH + H+ (R02975, EC 1.1.1.153, 1.1.1.184). Catalysed by sepiapterin reductase: Sptr; carbonyl reductase 1: 124428020.
* 6-Pyruvoyltetrahydropterin => 6-(1'-Hydroxy-2'-oxopropyl)-tetrahydropterin. 6-(1'-Hydroxy-2'-oxopropyl)-tetrahydropterin + NADP+ <=> 6-Pyruvoyltetrahydropterin + NADPH + H+ (R11763, EC 1.1.1.153). Catalysed by sepiapterin reductase: Sptr.
* 6-(1'-Hydroxy-2'-oxopropyl)-tetrahydropterin => Tetrahydrobiopterin. Tetrahydrobiopterin + NADP+ <=> 6-(1'-Hydroxy-2'-oxopropyl)-tetrahydropterin + NADPH + H+ (R11764, EC 1.1.1.21). Catalysed by aldehyde reductase: 124431802, 124431838.
* Molybdoenzyme molybdenum cofactor => Thio-molybdenum cofactor. Molybdoenzyme molybdenum cofactor + L-Cysteine + Reduced acceptor + H+ <=> Thio-molybdenum cofactor + L-Alanine + H2O + Acceptor (R11583, EC 2.8.1.9). Catalysed by molybdenum cofactor sulfurtransferase: mal (124433183).
* THF-polyglutamate <=> THF-polyglutamate. ATP + THF-polyglutamate(n) + L-Glutamate <=> ADP + Orthophosphate + THF-polyglutamate(n+1) (R04241, EC 6.3.2.17). Catalysed by folylpolyglutamate synthase: Fpgs1.

Name of this pathway: Folate biosynthesis - Vespa crabro (European hornet)
KEGG pathway vcrb00790
Class: Metabolism > Metabolism of cofactors and vitamins

[Modules complete in this genome]
* Tetrahydrobiopterin biosynthesis, GTP => BH4 (M00842)
* Molybdenum cofactor biosynthesis, GTP => molybdenum cofactor (M00880)
